# Monobactam biosynthesis - Flavobacterium sangjuense
KEGG pathway fsn00261
Organism: Flavobacterium sangjuense (Prokaryotes > Bacteria > Bacteroidota > Flavobacterium)
Projected from a reference pathway through KEGG orthologs, so not all of it need apply to this organism.
Class: Metabolism > Biosynthesis of other secondary metabolites

Monobactams are beta-lactam antibiotics containing a monocyclic beta-lactam nucleus, which is structurally different from penicillin and cephalosporin core structures with another fused ring. This diagram shows biosynthesis of nocardicin A, a naturally occurring monobactam, via the pentapeptide formed by condensation of L-4-hydroxyphenylglycine (L-pHPG), L-arginine and L-serine. Other naturally occurring monobactams are also shown but the biosynthetic pathway is not yet fully characterized. Sulfazecin and other 3-aminomonobactamic acid derivatives are derived from serine or threonine, and tabtoxinine-beta-lactam is a phytotoxin. Aztreonam, a synthetic monobactam originally isolated as SQ 26,180 from Chromobacterium violaceum, is the first clinically used monobactam.

Reactions:
  L-Aspartate => 4-Phospho-L-aspartate. ATP + L-Aspartate <=> ADP + 4-Phospho-L-aspartate (R00480, EC 2.7.2.4). Catalysed by aspartate kinase: lysC (GS03_00400); bifunctional aspartokinase / homoserine dehydrogenase 1: thrA_2 (GS03_02228).
  Sulfate => Adenylyl sulfate. ATP + Sulfate <=> Diphosphate + Adenylyl sulfate (R00529, EC 2.7.7.4). Catalysed by sulfate adenylyltransferase subunit 1: cysNC (GS03_01109); sulfate adenylyltransferase subunit 2: cysD (GS03_01108).
  Pyruvate + L-Aspartate 4-semialdehyde => (2S,4S)-4-Hydroxy-2,3,4,5-tetrahydrodipicolinate. L-Aspartate 4-semialdehyde + Pyruvate <=> (2S,4S)-4-Hydroxy-2,3,4,5-tetrahydrodipicolinate + H2O (R10147, EC 4.3.3.7). Catalysed by 4-hydroxy-tetrahydrodipicolinate synthase: dapA (GS03_01911).
  (2S,4S)-4-Hydroxy-2,3,4,5-tetrahydrodipicolinate => 2,3,4,5-Tetrahydrodipicolinate. 2,3,4,5-Tetrahydrodipicolinate + NAD+ + H2O <=> (2S,4S)-4-Hydroxy-2,3,4,5-tetrahydrodipicolinate + NADH + H+ (R04198, EC 1.17.1.8). Catalysed by 4-hydroxy-tetrahydrodipicolinate reductase: dapB (GS03_01677).
  (2S,4S)-4-Hydroxy-2,3,4,5-tetrahydrodipicolinate => 2,3,4,5-Tetrahydrodipicolinate. 2,3,4,5-Tetrahydrodipicolinate + NADP+ + H2O <=> (2S,4S)-4-Hydroxy-2,3,4,5-tetrahydrodipicolinate + NADPH + H+ (R04199, EC 1.17.1.8). Catalysed by 4-hydroxy-tetrahydrodipicolinate reductase: dapB.

Other genes on the map:
  asd (GS03_00424): Aspartate-semialdehyde dehydrogenase [K00133; EC 1.2.1.11]
